Organism: Mus musculus (translated from human by orthology)
Evidence: text mining, prediction, high-throughput screens or automatic expansion of pathway diagrams; not curated as such by hand

Text-mined or predicted regulation:
Adipoq (Adiponectin) acts on [this gene product] [REACH; PMID 21846328]
Map2k1 (Dual specificity mitogen-activated protein kinase kinase 1) acts on [this gene product] [RLIMS-P; PMID 16705159]
Tpo (Thyroid peroxidase) acts on [this gene product] [REACH, Sparser; PMID 26788993]
Stat5a (Signal transducer and activator of transcription 5A) induces transcription of [this gene product] [ExTRI; PMID 10882725, 11713228, 16847321, 19036881, 19638583, 21719533, 7744007, 9343435, 9698919]
Stat5b (Signal transducer and activator of transcription 5B) induces transcription of [this gene product] [ExTRI; PMID 11682625, 17255200]
Ar (Androgen receptor) induces transcription of [this gene product] [ExTRI; PMID 14565954]
Dnmt1 (DNA (cytosine-5)-methyltransferase 1) induces transcription of [this gene product] [ExTRI; PMID 21148317]
Lmo2 (Rhombotin-2) induces transcription of [this gene product] [ExTRI; PMID 23929215]
Spi1 (Transcription factor PU.1) induces transcription of [this gene product] [ExTRI; PMID 7814871]
Tcf3 induces transcription of [this gene product] [ExTRI; PMID 21119685]
Thap11 (THAP domain-containing protein 11) induces transcription of [this gene product] [ExTRI; PMID 21400515]
Transcription factors without a cited paper, each regulates transcription of [this gene product]: Cebpa, Ctcf, E2f1, E2f4, Ets1, Foxa1, Gata2, Gata3, Mitf, Runx1, Tal1, Tfap2c [PAZAR, DoRothEA confidence D]; Fos [HOCOMOCO, PAZAR, DoRothEA confidence C]; Junb, Kmt2a [ReMap, DoRothEA confidence D]
Phosphorylation at Ser523 by Lep [REACH; PMID 21846328]; Adipoq [REACH; PMID 21846328]; Gh1 [RLIMS-P; PMID 16705159]; Map2k1 [RLIMS-P; PMID 16705159]
Phosphorylation at Tyr570 by Ptpn11 [REACH; PMID 30108215]
Phosphorylation at Tyr813 by Lep [REACH, Sparser; PMID 23580174]; Tpo [REACH, Sparser; PMID 26788993]; Egfr [Li2012]; Pdgfrb [Li2012]
Phosphorylation at Tyr1007 by Il4 [NCI-PID; PMID 10198225, 7528775, 7594594, 8943050, 9038232, 9454765]; Il1b [NCI-PID; PMID 10198225, 7528775, 7594594, 8943050, 9038232, 9454765]; Socs1 [NCI-PID; PMID 10201892, 10950967, 7721786, 8609418, 8992992, 9013879]; Lep [REACH; PMID 20068132, 21846328]; Nos2 [NCI-PID; PMID 10320373, 8943050]; Ifng [REACH; PMID 23840250, 33731692]; Socs3 [NCI-PID; PMID 10514492, 8548812]; Src [KEA, NCI-PID; PMID 17570479, 17158356]; Stat1 [REACH; PMID 33731692]; Cxcr4 [NCI-PID; PMID 17158356]; Ptpn6 [Reactome]
Phosphorylation at Tyr1008 by Ptpn11 [NCI-PID, REACH; PMID 10022928, 12438563, 30108215, 7514165, 7777519, 8156998, 8232552]; Il4 [NCI-PID; PMID 10198225, 7528775, 7594594, 8943050, 9038232, 9454765]; Il1b [NCI-PID; PMID 10198225, 7528775, 7594594, 8943050, 9038232, 9454765]; Socs1 [NCI-PID; PMID 10201892, 10950967, 7721786, 8609418, 8992992, 9013879]; Lep [REACH; PMID 20068132, 21846328]; Nos2 [NCI-PID; PMID 10320373, 8943050]; Stat1 [REACH; PMID 33731692]; Ifng [REACH; PMID 33731692]; Igf1r [KEA; PMID 17570479]

Target: Jak2
Identifier: Q62120
Protein name: Tyrosine-protein kinase JAK2